Organism: Daphnia magna. Proteins placed by automatic annotation (unreviewed entries).

Member: purine-nucleoside phosphorylase (EC 2.4.2.1). Genes: APZ42_028347 (A0A0P5RJ47)
  guanosine + phosphate = alpha-D-ribose 1-phosphate + guanine [RHEA:13233]
  inosine + phosphate = alpha-D-ribose 1-phosphate + hypoxanthine [RHEA:27646]
  2'-deoxyinosine + phosphate = 2-deoxy-alpha-D-ribose 1-phosphate + hypoxanthine [RHEA:27750]
  2'-deoxyguanosine + phosphate = 2-deoxy-alpha-D-ribose 1-phosphate + guanine [RHEA:27738]

Pathway: purine nucleoside salvage (purine metabolism) in Daphnia magna.
